Organism: Aquilegia oxysepala
Source: MapMan bin assignment (PLAZA 5.0)

Arginine methyltransferase (1):
Aqoxy7G02572

MapMan bin: RNA processing > pre-mRNA splicing > spliceosome-associated non-snRNP MOS4-associated complex (MAC) > recruitment to spliceosome
Identifier: 16.2.5.3
Parent bin: RNA processing > pre-mRNA splicing > spliceosome-associated non-snRNP MOS4-associated complex (MAC)
Child terms with annotated genes: RNA processing > pre-mRNA splicing > spliceosome-associated non-snRNP MOS4-associated complex (MAC) > recruitment to spliceosome > arginine methyltransferase (PRMT5/CAU1) (1)
